Glycogen biosynthesis in Carboxydocella thermautotrophica

Class: Glycan biosynthesis. Proteins placed by automatic annotation (unreviewed entries).

Member: starch synthase (EC 2.4.1.21). Genes: glgA (CFE_0228, A0A2R4MXA5)
  [(1->4)-alpha-D-glucosyl](n) + ADP-alpha-D-glucose = [(1->4)-alpha-D-glucosyl](n+1) + ADP + H(+) [RHEA:18189]
